A KEGG organism pathway
Organism: Celeribacter indicus (Prokaryotes > Bacteria > Alphaproteobacteria > Celeribacter)
Genes are placed on KEGG's reference pathway by orthology. The organism may not use every step.

## Reaction sequence 1 (genes listed for only part of it)
1. GTP => 2,5-Diamino-6-(5-phospho-D-ribosylamino)pyrimidin-4(3H)-one. GTP + 4 H2O <=> Formate + 2,5-Diamino-6-(5-phospho-D-ribosylamino)pyrimidin-4(3H)-one + 2 Orthophosphate (R00425, EC 3.5.4.25). Catalysed by GTP cyclohydrolase II: P73_0409; 3,4-dihydroxy 2-butanone 4-phosphate synthase / GTP cyclohydrolase II: P73_2006, P73_3300.
2. 2,5-Diamino-6-(5-phospho-D-ribosylamino)pyrimidin-4(3H)-one => 5-Amino-6-(5'-phosphoribosylamino)uracil. 2,5-Diamino-6-(5-phospho-D-ribosylamino)pyrimidin-4(3H)-one + H2O <=> 5-Amino-6-(5'-phosphoribosylamino)uracil + Ammonia (R03459, EC 3.5.4.26). Catalysed by diaminohydroxyphosphoribosylaminopyrimidine deaminase / 5-amino-6-(5-phosphoribosylamino)uracil reductase: P73_3306.
3. 5-Amino-6-(5'-phosphoribosylamino)uracil => 5-Amino-6-(5'-phospho-D-ribitylamino)uracil. 5-Amino-6-(5'-phospho-D-ribitylamino)uracil + NADP+ <=> 5-Amino-6-(5'-phosphoribosylamino)uracil + NADPH + H+ (R03458, EC 1.1.1.193). Catalysed by diaminohydroxyphosphoribosylaminopyrimidine deaminase / 5-amino-6-(5-phosphoribosylamino)uracil reductase: P73_3306.
4. 5-Amino-6-(5'-phospho-D-ribitylamino)uracil => 5-Amino-6-(1-D-ribitylamino)uracil. Reaction R07280. No gene is listed for this step.
5. New starting compound: D-Ribulose 5-phosphate => L-3,4-Dihydroxybutan-2-one 4-phosphate. D-Ribulose 5-phosphate <=> L-3,4-Dihydroxybutan-2-one 4-phosphate + Formate (R07281, EC 4.1.99.12). Catalysed by 3,4-dihydroxy 2-butanone 4-phosphate synthase: P73_2006; 3,4-dihydroxy 2-butanone 4-phosphate synthase / GTP cyclohydrolase II: P73_2006, P73_3300.
6. 5-Amino-6-(1-D-ribitylamino)uracil + L-3,4-Dihydroxybutan-2-one 4-phosphate => 6,7-Dimethyl-8-(D-ribityl)lumazine. 5-Amino-6-(1-D-ribitylamino)uracil + L-3,4-Dihydroxybutan-2-one 4-phosphate <=> 6,7-Dimethyl-8-(D-ribityl)lumazine + 2 H2O + Orthophosphate (R04457, EC 2.5.1.78). Catalysed by 6,7-dimethyl-8-ribityllumazine synthase: ribH (P73_3299), P73_4022.
7. 6,7-Dimethyl-8-(D-ribityl)lumazine => Riboflavin. 2 6,7-Dimethyl-8-(D-ribityl)lumazine <=> Riboflavin + 5-Amino-6-(1-D-ribitylamino)uracil (R00066, EC 2.5.1.9). Catalysed by riboflavin synthase: P73_3302.
8. Riboflavin => FMN. ATP + Riboflavin <=> ADP + FMN (R00549, EC 2.7.1.26). Catalysed by riboflavin kinase / FMN adenylyltransferase: P73_3640.
9. FMN => FAD. ATP + FMN <=> Diphosphate + FAD (R00161, EC 2.7.7.2). Catalysed by riboflavin kinase / FMN adenylyltransferase: P73_3640.

## Further reactions
* Reduced FMN => Dimethylbenzimidazole. Reduced FMN + Oxygen <=> Dimethylbenzimidazole + D-Erythrose 4-phosphate + H2O (R09083, EC 1.13.11.79). Catalysed by 5,6-dimethylbenzimidazole synthase: P73_0743.
* Dimethylallyl phosphate + Reduced FMN => Prenylated FMNH2. Dimethylallyl phosphate + Reduced FMN <=> Prenylated FMNH2 + Orthophosphate (R11225, EC 2.5.1.129). Catalysed by flavin prenyltransferase: P73_0369.
* FMN => Reduced FMN. Reduced FMN + NADP+ <=> FMN + NADPH + H+ (R05706, EC 1.5.1.38). Catalysed by FMN reductase: P73_2004, P73_1129.
* Dimethylallyl diphosphate => Dimethylallyl phosphate. Dimethylallyl diphosphate + H2O <=> Dimethylallyl phosphate + Orthophosphate (R12896, EC 3.6.1.-). Catalysed by ADP-ribose diphosphatase: P73_2519.
* Prenol => Dimethylallyl phosphate. Prenol + ATP <=> Dimethylallyl phosphate + ADP (R12897, EC 2.7.1.-). Catalysed by hydroxyethylthiazole kinase: P73_4017.

## Compounds on the reference map, across all species
FAD; GTP; FMN; D-Ribulose 5-phosphate; Dimethylallyl diphosphate; Riboflavin; Ribitol; Reduced riboflavin; 5-Amino-6-(5'-phosphoribosylamino)uracil; 2,5-Diamino-6-(5-phospho-D-ribosylamino)pyrimidin-4(3H)-one; FADH2; Prenol; Lumichrome; Reduced FMN; Dimethylbenzimidazole; 6,7-Dimethyl-8-(D-ribityl)lumazine; 5-Amino-6-(5'-phospho-D-ribitylamino)uracil; 5-Amino-6-(1-D-ribitylamino)uracil; 7-Hydroxy-6-methyl-8-ribityllumazine; L-3,4-Dihydroxybutan-2-one 4-phosphate; 2-Amino-5-formylamino-6-(5-phospho-D-ribosylamino)pyrimidin-4(3H)-one; 2,5-Diamino-6-(5-phospho-D-ribitylamino)pyrimidin-4(3H)-one; Dimethylallyl phosphate; Prenylated FMNH2

The pathway described above: Riboflavin metabolism - Celeribacter indicus
KEGG pathway cid00740
Class: Metabolism > Metabolism of cofactors and vitamins

## Related pathways
* Pentose phosphate pathway; Pentose and glucuronate interconversions; Purine metabolism; Porphyrin metabolism; Terpenoid backbone biosynthesis
